Multi-process regulation > calcium-dependent signalling > SnRK2-interacting calcium sensor activities > SCSsister-clade calcium sensor
Populus trichocarpa, MapMan bin assignment (PLAZA 5.0)

Identifier: 27.7.3.2
Parent bin: Multi-process regulation > calcium-dependent signalling > SnRK2-interacting calcium sensor activities

Genes assigned to this bin (2):
- LOC18098963 (uncharacterized LOC18098963)
- LOC112323246 (uncharacterized LOC112323246)
